Regulon: BBM targets
Species: Arabidopsis thaliana
Database: PlantRegMap
Transcription factor gene: AT5G17430

Targets from ChIP-seq or literature (3):
HD2B, HD2C, HDA3
